Organism: Oryza sativa Kitaake
Source: MapMan bin assignment (PLAZA 5.0)

Genes assigned to this bin (1):
- OsKitaake11g159500

MapMan bin: Vesicle trafficking > Golgi-ER retrograde trafficking > vesicle tethering > DSL1 tethering complex > component MIP1
Identifier: 22.2.3.2.2
Parent bin: Vesicle trafficking > Golgi-ER retrograde trafficking > vesicle tethering > DSL1 tethering complex
